EMBL GEMs Marininema halotolerans DSM 45789: genome-scale metabolic model of Marininema halotolerans DSM 45789
Built automatically with CarveMe from the RefSeq genome (Machado et al. 2018, PMID 30192979).

The model has 1423 reactions, 1021 metabolites and 682 genes. Metabolites by compartment: cytosol 728, extracellular space 149, periplasm 144.
The model file names no subsystems; reactions are grouped by the subsystem or pathway that their identifiers have in BiGG, VMH, KEGG or MetaCyc, so a group may be only a fragment of its pathway.

Subsystems (reactions, genes):
- Exchange and demand reactions: 152, 0
- Glycerophospholipid metabolism: 106, 17
- Cofactor and Prosthetic Group Biosynthesis: 101, 94
- Cell Envelope Biosynthesis: 96, 46
- Nucleotide Salvage Pathway: 96, 40
- Transport, Inner Membrane: 82, 31
- Transport: 76, 59
- Alternate Carbon Metabolism: 62, 48
- Membrane Lipid Metabolism: 42, 28
- Transport, Outer Membrane Porin: 39, 0
- Transport, extracellular: 33, 15
- Arginine and proline metabolism: 29, 34
- Reactions with no subsystem: 26, 20
- Methionine Metabolism: 25, 16
- Tyrosine, Tryptophan, and Phenylalanine Metabolism: 22, 25
- Inorganic Ion Transport and Metabolism: 21, 7
- Amino acids and related molecules: 20, 17
- Purine and Pyrimidine Biosynthesis: 20, 18
- Valine, leucine, and isoleucine metabolism: 19, 16
- Glycolysis / Gluconeogenesis: 19, 20
- Murein Recycling: 17, 6
- Threonine and Lysine Metabolism: 13, 16
- Cysteine Metabolism: 12, 16
- Citric Acid Cycle: 11, 18
- Histidine metabolism: 11, 11
- Oxidative Phosphorylation: 11, 13
- Pentose phosphate pathway: 11, 9
- Glycine and Serine Metabolism: 10, 10
- Murein Biosynthesis: 10, 7
- Transport, Outer Membrane: 9, 0
- Folate Metabolism: 9, 9
- Membrane Metabolism: 9, 4
- PHAs Metabolism: 8, 1
- Pyruvate metabolism: 7, 6
- Alanine and Aspartate Metabolism: 7, 9
- Valine, leucine and isoleucine degradation: 7, 8
- 4 hydroxyphenylacetate catabolism: 6, 1
- Nucleotides and nucleic acids: 6, 5
- Lipids: 6, 6
- Amino Acid Metabolism: 6, 5
- Nitrogen metabolism: 6, 4
- Carbohydrates and related molecules: 6, 7
- Anaplerotic Reactions: 6, 9
- Coenzymes and prosthetic groups: 5, 5
- Sulfur metabolism: 5, 2
- Pyrimidine metabolism: 5, 5
- Glyoxylate and dicarboxylate metabolism: 5, 5
- NAD Metabolism: 5, 3
- Fatty Acid Metabolism: 4, 1
- Vitamins and Cofactor Biosynthesis: 4, 2
- Lipopolysaccharide Biosynthesis / Recycling: 4, 0
- Fatty Acid Degradation: 3, 7
- Nucleotide Metabolism: 3, 3
- Purine metabolism: 3, 2
- Methylglyoxal Metabolism: 3, 5
- Glycine, serine and threonine metabolism: 3, 4
- Butanoate metabolism: 3, 3
- Membrane bioenergetics: 3, 7
- Folate biosynthesis: 3, 3
- Fatty acid activation: 3, 4
- Glutamate metabolism: 3, 4
- Central Metabolism: 3, 4
- Aromatic Compounds Degradation, B Ketoadipate pathway: 3, 2
- TCA cycle: 3, 5
- Tyrosine metabolism: 2, 1
- Propanoate metabolism: 2, 5
- Nucleotides: 2, 3
- Glycerolipid metabolism: 2, 3
- Alternate Carbon and Nitrogen source, Amines and Polyamines Metabolism: 2, 2
- Other Amino Acid Metabolism: 2, 3
- Riboflavin metabolism: 2, 2
- Fructose and mannose metabolism: 2, 2
- Energy Metabolism: 2, 1
- Photosynthesis: 2, 1
- Galactose metabolism: 2, 0
- Biomass and maintenance functions: 2, 4
- Gluconeogenesis: 2, 0
- Glycogen and sucrose metabolism: 2, 1
- Ubiquinone and other terpenoid-quinone biosynthesis: 1, 1
- Benzoate degradation: 1, 2
- Urea cycle and metabolism of amino groups: 1, 1
- Pyruvate Met: 1, 1
- Purine metabolism (De novo): 1, 2
- Stickland Reaction: 1, 1
- Tryptophan metabolism: 1, 1
- Other function: 1, 1
- UTP/CTP de novo Synthesis: 1, 1
- Fatty acid synthesis: 1, 0
- Methane metabolism: 1, 2
- Respiratory chain: 1, 0
- One carbon pool by folate: 1, 1
- Calvin cycle/Pentose phosphate pathway: 1, 0
- Glutathione metabolism: 1, 2
- Terpenoid backbone biosynthesis: 1, 1
- Glycine, serine, alanine, and threonine metabolism: 1, 1
- Citrate cycle (TCA cycle): 1, 1
- 1 2 Propanediol Catabolism: 1, 0
- Wood Ljungadhl Pathway: 1, 0
- Nicotinate and nicotinamide metabolism: 1, 1
- Nitrite metabolism: 1, 1
- Photorespiration/Glyoxylate Degredation: 1, 0
- Raffinose Metabolism: 1, 1
- Alanine, aspartate and glutamate metabolism: 1, 1
- Oxidoreduction of electron transfer metabolites: 1, 1
- Lipopolysaccharide biosynthesis: 1, 1
- Cofactor and Prosthetic Group Metabolism: 1, 5
- Aminosugar metabolism: 1, 2

Biomass reaction Biomass reaction: 0.000215957 10-Formyltetrahydrofolate + 0.497466 L-Alanine + 0.000215957 S-Adenosyl-L-methionine + 0.286451 L-Arginine + 0.233442 L-Asparagine + 0.233442 L-Aspartate + 52.4155 ATP + 0.00504062 Calcium + 0.00504062 Chloride + 0.000557809 Coenzyme A + 9.68419e-05 Co2+ + 0.129292 CTP + 0.000686609 Cu2+ + 0.0886878 L-Cysteine + 0.0253397 DATP + 0.0261638 DCTP + 0.0261638 DGTP + 0.0253397 DTTP + 0.000215957 Flavin adenine dinucleotide oxidized + 0.00650293 Fe2+ + 0.00756142 Fe3+ + 0.254849 L-Glutamine + 0.254849 L-Glutamate + 0.59329 Glycine + 0.208303 GTP + 47.0666 H2O + 0.0917461 L-Histidine + 0.281354 L-Isoleucine + 0.189029 Potassium + 0.436303 L-Leucine + 0.332324 L-Lysine + 0.148832 L-Methionine + 0.00840103 Magnesium + 0.000215957 5,10-Methylenetetrahydrofolate + 0.000669178 Mn2+ + 9.68419e-05 Menaquinol 8 + 0.00177318 Nicotinamide adenine dinucleotide + 0.000432883 Nicotinamide adenine dinucleotide phosphate + 0.179414 L-Phenylalanine + 0.214074 L-Proline + 0.000215957 Pyridoxal 5'-phosphate + 0.000215957 Riboflavin + 0.208977 L-Serine + 0.004201 Sulfate + 0.000215957 5,6,7,8-Tetrahydrofolate + 0.000215957 Thiamine diphosphate + 0.245675 L-Threonine + 0.0550478 L-Tryptophan + 0.133541 L-Tyrosine + 0.0968419 Undecaprenyl-diphospho-N-acetylmuramoyl-(N-acetylglucosamine)-L-ala-D-glu-meso-2,6-diaminopimeloyl-D-ala-D-ala + 0.139553 UTP + 0.409798 L-Valine + 0.000330231 Zinc => 52.2462 ADP + 52.2462 H+ + 52.242 Phosphate + 0.749462 Diphosphate